Organism: Mus musculus

Inferred computationally, by protein orthology, from the curated human pathway; names of forms and residue numbers follow that pathway's proteins.

Steps in order:

Step 1. Active IKK Complex phosphorylates NF-kappa-B inhibitor
Reaction: NFkB inhibitor:NFkB complex + 4 ATP -> Phospho-NF-kappaB Inhibitor + 4 ADP + NFKB1(1-433), NFKB2(1-454):RELA
Compartment: cytosol
Enzyme or catalyst: IKBKG:p-S176,S180-CHUK:p-S177,S181-IKBKB, protein serine/threonine kinase activity (active unit: p-S177,S181-IKBKB (Ikbkb)) (EC 2.7.11.-)
Negative regulators: NKIRAS
Where:
  NFkB inhibitor:NFkB complex = complex of IkB, NFKB1(1-433), NFKB2(1-454):RELA
  IkB = any of NFKBIA, NFKBIB
  NFKB1(1-433), NFKB2(1-454):RELA = complex of NFkB, RELA
  NFkB = any of NFKB1(1-433), NFKB2(1-454)
  Phospho-NF-kappaB Inhibitor = any of phospho-Nfkbia {O-phospho-L-serine at 32, O-phospho-L-serine at 36}, phospho-Nfkbib {O-phospho-L-serine at 19, O-phospho-L-serine at 23}
  IKBKG:p-S176,S180-CHUK:p-S177,S181-IKBKB = complex of p-S177,S181-IKBKB (Ikbkb), IKBKG, p-S176,S180-CHUK (Chuk)
  p-S177,S181-IKBKB (Ikbkb): with O-phospho-L-serine at 177, O-phospho-L-serine at 181
  p-S176,S180-CHUK (Chuk): with O-phospho-L-serine at 176, O-phospho-L-serine at 180
  NKIRAS = any of Nkiras1, Nkiras2
References, PMID: 10723127, 17047224, 19666475, 12221085, 27701768
Follows, from another pathway: NF-kappa-B inhibitor binds NF-kappa-B complex
Leads to: step 2
Leads on, in another pathway, to: NF-kappa-B complex is transported from cytosol to nucleus

Step 2. NFkB complex translocates from the cytosol to the nucleus
Reaction: NFKB1(1-433), NFKB2(1-454):RELA [cytosol] -> NFKB1(1-433), NFKB2(1-454):RELA [nucleoplasm]
Activators (+): DHX9:CpG:MyD88 [cytosol]
Where:
  DHX9:CpG:MyD88 = complex of MYD88, DHX9:CpG
  DHX9:CpG = complex of Unmethylated CpG DNA, DHX9
References, PMID: 19590578, 20696886, 15145317, 16056267

Participating genes (12): Chuk, Dhx9, Ikbkb, Ikbkg, Myd88, Nfkb1, Nfkb2, Nfkbia, Nfkbib, Nkiras1, Nkiras2, Rela

Pathway: RIP-mediated NFkB activation via ZBP1
Reactome R-MMU-1810476

Part of: ZBP1(DAI) mediated induction of type I IFNs

References, PMID: 19590578, 18941233